Heme biosynthesis in Methanolobus zinderi DSM 21339

Genome GCF_013388255.1 (Euryarchaeota); 9 of 14 orthologous groups present.

- GlnS, Glutamyl-tRNA synthetase (COG0008; EC 6.1.1.17): HWN40_RS10125 (WP_176965620.1, 569 aa)
  tRNA(Glu) + L-glutamate + ATP = L-glutamyl-tRNA(Glu) + AMP + diphosphate
- HemA, Glutamyl-tRNA reductase (COG0373; EC 1.2.1.70): HWN40_RS09415 (WP_176965493.1, 432 aa)
  (S)-4-amino-5-oxopentanoate + tRNA(Glu) + NADP(+) = L-glutamyl-tRNA(Glu) + NADPH + H(+)
- HemL, Glutamate-1-semialdehyde aminotransferase (COG0001; EC 5.4.3.8): HWN40_RS09405 (WP_176965491.1, 421 aa)
  (S)-4-amino-5-oxopentanoate = 5-aminolevulinate
- HemB, Delta-aminolevulinic acid dehydratase (porphobilinogen synthase) (COG0113; EC 4.2.1.24): HWN40_RS09410 (WP_176965492.1, 324 aa)
  2 5-aminolevulinate = porphobilinogen + 2 H2O + H(+)
- HemC, Porphobilinogen deaminase (COG0181; EC 2.5.1.61): HWN40_RS09400 (WP_176965490.1, 307 aa)
  4 porphobilinogen + H2O = hydroxymethylbilane + 4 NH4(+)
- HemD, Uroporphyrinogen-III synthase (COG1587; EC 4.2.1.75): HWN40_RS09165 (WP_176966359.1, 262 aa), HWN40_RS09560 (WP_176965519.1, 271 aa)
  hydroxymethylbilane = uroporphyrinogen III + H2O
- HemE, Uroporphyrinogen-III decarboxylase (COG0407; EC 4.1.1.37): HWN40_RS00845 (WP_176963986.1, 339 aa), HWN40_RS00915 (WP_176963997.1, 339 aa), HWN40_RS04040 (WP_176964550.1, 336 aa), HWN40_RS05355 (WP_176964772.1, 339 aa), HWN40_RS05405 (WP_176964779.1, 370 aa), HWN40_RS06230 (WP_176964929.1, 345 aa), HWN40_RS07850 (WP_176965216.1, 635 aa), HWN40_RS07865 (WP_176965219.1, 371 aa), HWN40_RS07880 (WP_176966338.1, 341 aa)
  uroporphyrinogen III + 4 H(+) = coproporphyrinogen III + 4 CO2
- FldA, Protoporphyrinogen IX dehydrogenase (menaquionone) (COG0716; EC 1.3.5.3): HWN40_RS03240 (WP_176964409.1, 164 aa)
  protoporphyrinogen IX + 3 a quinone = protoporphyrin IX + 3 a quinol
- CysG2, Siroheme synthase (precorrin-2 oxidase/ferrochelatase domain) (COG1648; EC 1.3.1.76): HWN40_RS09420 (WP_176965494.1, 224 aa)
  precorrin-2 + NAD(+) = sirohydrochlorin + NADH + 2 H(+)
Not found in this genome: HemF (COG0408), HemN (COG0635), HemY (COG1232), HemJ (COG1981), HemH (COG0276)
